# Lus10039940.g targets (part 2 of 2)

Organism: Linum usitatissimum
Source: PlantRegMap

Targets with a motif in a conserved element, continued:
Lus10000298.g, Lus10009633.g, Lus10027392.g, Lus10034633.g, Lus10024546.g, Lus10016607.g, Lus10029070.g, Lus10010852.g, Lus10009544.g, Lus10004978.g, Lus10029592.g, Lus10001102.g, Lus10014237.g, Lus10032204.g, Lus10023837.g, Lus10041370.g, Lus10033681.g, Lus10003934.g, Lus10034947.g, Lus10000813.g, Lus10024160.g, Lus10009428.g, Lus10043384.g, Lus10010598.g, Lus10022016.g,
Lus10025956.g, Lus10001688.g, Lus10028497.g, Lus10022399.g, Lus10025679.g, Lus10011502.g, Lus10027548.g, Lus10005999.g, Lus10012395.g, Lus10011457.g, Lus10009660.g, Lus10027944.g, Lus10019816.g, Lus10014039.g, Lus10032303.g, Lus10003271.g, Lus10041214.g, Lus10007315.g, Lus10011533.g, Lus10006100.g, Lus10041902.g, Lus10028796.g, Lus10030973.g, Lus10011577.g, Lus10018322.g,
Lus10024040.g, Lus10012518.g, Lus10019653.g, Lus10018592.g, Lus10010024.g, Lus10017030.g, Lus10036726.g, Lus10010101.g, Lus10042176.g, Lus10038389.g, Lus10027515.g, Lus10030164.g, Lus10000315.g, Lus10024973.g, Lus10025069.g, Lus10016780.g, Lus10001852.g, Lus10018094.g, Lus10042675.g, Lus10018534.g, Lus10004000.g, Lus10024958.g, Lus10038083.g, Lus10018689.g, Lus10004814.g,
Lus10011851.g, Lus10028589.g, Lus10006392.g, Lus10034748.g, Lus10002281.g, Lus10012891.g, Lus10010935.g, Lus10021284.g, Lus10023879.g, Lus10003391.g, Lus10029220.g, Lus10026766.g, Lus10032948.g, Lus10009309.g, Lus10015781.g, Lus10008933.g, Lus10041848.g, Lus10023140.g, Lus10022333.g, Lus10028985.g, Lus10034694.g, Lus10010990.g, Lus10005938.g, Lus10022200.g, Lus10002380.g,
Lus10039670.g, Lus10026762.g, Lus10007715.g, Lus10017476.g, Lus10001973.g, Lus10027428.g, Lus10027358.g, Lus10041882.g, Lus10025059.g, Lus10008886.g, Lus10042367.g, Lus10020427.g, Lus10009697.g, Lus10034119.g, Lus10035982.g, Lus10033754.g, Lus10032854.g, Lus10031306.g, Lus10001759.g, Lus10005952.g, Lus10036745.g, Lus10010108.g, Lus10030526.g, Lus10010892.g, Lus10009654.g,
Lus10016856.g, Lus10027304.g, Lus10005111.g, Lus10032291.g, Lus10002752.g, Lus10028414.g, Lus10038911.g, Lus10002811.g, Lus10022397.g, Lus10001271.g, Lus10021010.g, Lus10007330.g, Lus10040461.g, Lus10029495.g, Lus10042722.g, Lus10040017.g, Lus10016217.g, Lus10027262.g, Lus10034346.g, Lus10036840.g, Lus10026001.g, Lus10005038.g, Lus10034077.g, Lus10019208.g, Lus10041451.g,
Lus10020816.g, Lus10009149.g, Lus10034564.g, Lus10013772.g, Lus10039682.g, Lus10018823.g, Lus10017385.g, Lus10030449.g, Lus10010627.g, Lus10013941.g, Lus10015782.g, Lus10030611.g, Lus10011094.g, Lus10013978.g, Lus10023872.g, Lus10003098.g, Lus10029056.g, Lus10016135.g, Lus10004332.g, Lus10008121.g, Lus10016721.g, Lus10017408.g, Lus10026361.g, Lus10007613.g, Lus10037947.g,
Lus10014517.g, Lus10040111.g, Lus10014427.g, Lus10038217.g, Lus10014042.g, Lus10028705.g, Lus10018695.g, Lus10034538.g, Lus10033919.g, Lus10026671.g, Lus10030250.g, Lus10038350.g, Lus10019880.g, Lus10013593.g, Lus10031337.g, Lus10023205.g, Lus10042681.g, Lus10018364.g, Lus10036852.g, Lus10020510.g, Lus10029613.g, Lus10035339.g, Lus10024942.g, Lus10019778.g, Lus10013942.g,
Lus10013850.g, Lus10004804.g, Lus10017422.g, Lus10014668.g, Lus10035148.g, Lus10011893.g, Lus10025240.g, Lus10041100.g, Lus10027510.g, Lus10009539.g, Lus10036174.g, Lus10042214.g, Lus10040900.g, Lus10026726.g, Lus10005034.g, Lus10034700.g, Lus10019038.g, Lus10008278.g, Lus10038890.g, Lus10037217.g, Lus10021746.g, Lus10002972.g, Lus10024856.g, Lus10041291.g, Lus10010497.g,
Lus10038320.g, Lus10012970.g, Lus10002083.g, Lus10012200.g, Lus10011498.g, Lus10015783.g, Lus10041633.g, Lus10021551.g, Lus10012678.g, Lus10041239.g, Lus10005892.g, Lus10019976.g, Lus10019348.g, Lus10011154.g, Lus10001363.g, Lus10005390.g, Lus10027742.g, Lus10015794.g, Lus10010678.g, Lus10015083.g, Lus10012012.g, Lus10019764.g, Lus10035333.g, Lus10010722.g, Lus10029326.g,
Lus10034001.g, Lus10012814.g, Lus10005175.g, Lus10014233.g, Lus10017163.g, Lus10040275.g, Lus10024322.g, Lus10011054.g, Lus10013468.g, Lus10011451.g, Lus10023466.g, Lus10005518.g, Lus10024586.g, Lus10030402.g, Lus10016634.g, Lus10039299.g, Lus10000864.g, Lus10005041.g, Lus10007495.g, Lus10014565.g, Lus10035369.g, Lus10012609.g, Lus10022854.g, Lus10022766.g, Lus10018315.g,
Lus10025631.g, Lus10038489.g, Lus10012712.g, Lus10038869.g, Lus10010406.g, Lus10032741.g, Lus10040260.g, Lus10001642.g, Lus10021470.g, Lus10029899.g, Lus10017879.g, Lus10034881.g, Lus10013121.g, Lus10029151.g, Lus10014832.g, Lus10041556.g, Lus10021196.g, Lus10002056.g, Lus10012345.g, Lus10019790.g, Lus10024803.g, Lus10027454.g, Lus10010693.g, Lus10036116.g, Lus10041884.g,
Lus10031769.g, Lus10019304.g, Lus10032682.g, Lus10012076.g, Lus10008803.g, Lus10029760.g, Lus10011478.g, Lus10019631.g, Lus10022813.g, Lus10009280.g, Lus10000986.g, Lus10038834.g, Lus10012092.g, Lus10030423.g, Lus10013983.g, Lus10034955.g, Lus10005352.g, Lus10041362.g, Lus10001952.g, Lus10037622.g, Lus10007913.g, Lus10039307.g, Lus10030899.g, Lus10032604.g, Lus10035609.g,
Lus10008988.g, Lus10026032.g, Lus10009265.g, Lus10010299.g, Lus10040259.g, Lus10012761.g, Lus10018859.g, Lus10036974.g, Lus10031085.g, Lus10038742.g, Lus10010285.g, Lus10022789.g, Lus10015981.g, Lus10003036.g, Lus10019072.g, Lus10008354.g, Lus10004151.g, Lus10009670.g, Lus10041052.g, Lus10025397.g, Lus10015297.g, Lus10016266.g, Lus10011153.g, Lus10041673.g, Lus10025989.g,
Lus10002854.g, Lus10009022.g, Lus10037545.g, Lus10004403.g, Lus10007907.g, Lus10027537.g, Lus10007777.g, Lus10018366.g, Lus10014118.g, Lus10001257.g, Lus10033131.g, Lus10030749.g, Lus10022097.g, Lus10014610.g, Lus10010407.g, Lus10015459.g, Lus10037030.g, Lus10006925.g, Lus10002765.g, Lus10016790.g, Lus10010009.g, Lus10032210.g, Lus10040548.g, Lus10012612.g, Lus10032057.g,
Lus10033077.g, Lus10018326.g, Lus10027190.g, Lus10016676.g, Lus10021423.g, Lus10033060.g, Lus10031502.g, Lus10031559.g, Lus10011095.g, Lus10004816.g, Lus10007633.g, Lus10006224.g, Lus10011450.g, Lus10030758.g, Lus10003743.g, Lus10034628.g, Lus10013918.g, Lus10013494.g, Lus10010860.g, Lus10043454.g, Lus10022549.g, Lus10012386.g, Lus10026548.g, Lus10010377.g, Lus10014157.g,
Lus10007792.g, Lus10037849.g, Lus10036569.g, Lus10038235.g, Lus10043095.g, Lus10042354.g, Lus10026101.g, Lus10005600.g, Lus10000492.g, Lus10035361.g, Lus10042621.g, Lus10020001.g, Lus10024248.g, Lus10023873.g, Lus10033024.g, Lus10035288.g, Lus10023982.g, Lus10028301.g, Lus10011207.g, Lus10037611.g, Lus10001797.g, Lus10018451.g, Lus10042672.g, Lus10030869.g, Lus10037745.g,
Lus10005782.g, Lus10010302.g, Lus10033115.g, Lus10039932.g, Lus10019588.g, Lus10008089.g, Lus10006684.g, Lus10038953.g, Lus10013940.g, Lus10037596.g, Lus10023237.g, Lus10038951.g, Lus10004807.g, Lus10037298.g, Lus10042071.g, Lus10025816.g, Lus10034424.g, Lus10008853.g, Lus10030883.g, Lus10020321.g, Lus10002920.g, Lus10042591.g, Lus10000859.g, Lus10038440.g, Lus10031077.g,
Lus10031957.g, Lus10011660.g, Lus10002465.g, Lus10027952.g, Lus10014691.g, Lus10020655.g, Lus10024371.g, Lus10022546.g, Lus10014766.g, Lus10029887.g, Lus10016743.g, Lus10000707.g, Lus10011882.g, Lus10012010.g, Lus10041612.g, Lus10013932.g, Lus10026909.g, Lus10026214.g, Lus10040823.g, Lus10031666.g, Lus10001000.g, Lus10009873.g, Lus10028591.g, Lus10001760.g, Lus10018615.g,
Lus10021878.g, Lus10035449.g, Lus10028056.g, Lus10016533.g, Lus10031346.g, Lus10024804.g, Lus10021631.g, Lus10013286.g, Lus10039173.g, Lus10029743.g, Lus10041262.g, Lus10030196.g, Lus10020325.g, Lus10016836.g, Lus10026749.g, Lus10006466.g, Lus10020242.g, Lus10032261.g, Lus10013416.g, Lus10017776.g, Lus10036329.g, Lus10017002.g, Lus10001297.g, Lus10025237.g, Lus10011428.g,
Lus10030773.g, Lus10036128.g, Lus10006587.g, Lus10028699.g, Lus10028920.g, Lus10030829.g, Lus10025454.g, Lus10035599.g, Lus10028434.g, Lus10021204.g, Lus10032358.g, Lus10027197.g, Lus10040176.g, Lus10007955.g, Lus10011575.g, Lus10041347.g, Lus10033573.g, Lus10033215.g, Lus10012009.g, Lus10002323.g, Lus10032003.g, Lus10002836.g, Lus10011076.g, Lus10032203.g, Lus10015006.g,
Lus10033341.g, Lus10027904.g, Lus10020255.g, Lus10036557.g, Lus10038379.g, Lus10000432.g, Lus10016969.g, Lus10014224.g, Lus10032753.g, Lus10001251.g, Lus10010442.g, Lus10012517.g, Lus10032277.g, Lus10040520.g, Lus10019274.g, Lus10027425.g, Lus10036892.g, Lus10033531.g, Lus10023317.g, Lus10028429.g, Lus10007054.g, Lus10019617.g, Lus10031390.g, Lus10040783.g, Lus10040870.g,
Lus10024597.g, Lus10022308.g, Lus10035393.g, Lus10007952.g, Lus10035093.g, Lus10020754.g, Lus10021242.g, Lus10000863.g, Lus10009525.g, Lus10019753.g, Lus10028592.g, Lus10030660.g, Lus10025988.g, Lus10027532.g, Lus10013615.g, Lus10017968.g, Lus10040498.g, Lus10035807.g, Lus10003649.g, Lus10027281.g, Lus10026275.g, Lus10040458.g, Lus10036211.g, Lus10009659.g, Lus10036251.g,
Lus10030606.g, Lus10040853.g, Lus10042199.g, Lus10043154.g, Lus10000745.g, Lus10029957.g, Lus10019948.g, Lus10029925.g, Lus10023573.g, Lus10000450.g, Lus10038996.g, Lus10030530.g, Lus10010816.g, Lus10023468.g, Lus10032128.g, Lus10018246.g, Lus10001838.g, Lus10017308.g, Lus10014562.g, Lus10018474.g, Lus10043218.g, Lus10019746.g, Lus10015167.g, Lus10001879.g, Lus10017563.g,
Lus10038565.g, Lus10030346.g, Lus10017728.g, Lus10039074.g, Lus10042643.g, Lus10026310.g, Lus10019017.g, Lus10012991.g, Lus10037636.g, Lus10032868.g, Lus10001831.g, Lus10031163.g, Lus10020053.g, Lus10012616.g, Lus10018728.g, Lus10001604.g, Lus10030757.g, Lus10025294.g, Lus10031876.g, Lus10019695.g, Lus10027505.g, Lus10040985.g, Lus10013039.g, Lus10034347.g, Lus10032234.g,
Lus10034474.g, Lus10035470.g, Lus10017295.g, Lus10025127.g, Lus10024025.g, Lus10036119.g, Lus10008221.g, Lus10028503.g, Lus10021207.g, Lus10002298.g, Lus10037150.g, Lus10030098.g, Lus10035586.g, Lus10033649.g, Lus10006888.g, Lus10020943.g, Lus10029870.g, Lus10041452.g, Lus10011506.g, Lus10024516.g, Lus10010231.g, Lus10020930.g, Lus10033228.g, Lus10012191.g, Lus10002406.g,
Lus10011655.g, Lus10026088.g, Lus10032077.g, Lus10018156.g, Lus10007323.g, Lus10001667.g, Lus10037403.g, Lus10035540.g, Lus10034844.g, Lus10010529.g, Lus10037367.g, Lus10003219.g, Lus10022236.g, Lus10024209.g, Lus10031953.g, Lus10025614.g, Lus10007744.g, Lus10012816.g, Lus10006916.g, Lus10031005.g, Lus10027990.g, Lus10014807.g, Lus10015119.g, Lus10008191.g, Lus10032115.g,
Lus10010150.g, Lus10000525.g, Lus10036839.g, Lus10013370.g, Lus10009018.g, Lus10035722.g, Lus10003258.g, Lus10003958.g, Lus10006066.g, Lus10015721.g, Lus10025526.g, Lus10027042.g, Lus10000844.g, Lus10019547.g, Lus10016967.g, Lus10007670.g, Lus10030708.g, Lus10038503.g, Lus10007492.g, Lus10002858.g, Lus10032433.g, Lus10028676.g, Lus10021416.g, Lus10014754.g, Lus10011232.g,
Lus10042909.g, Lus10023333.g, Lus10010352.g, Lus10002206.g, Lus10024682.g, Lus10022815.g, Lus10014821.g, Lus10041419.g, Lus10015251.g, Lus10042740.g, Lus10000499.g, Lus10002568.g, Lus10028342.g, Lus10036676.g, Lus10016964.g, Lus10002990.g, Lus10040008.g, Lus10014608.g, Lus10025137.g, Lus10027587.g, Lus10022253.g, Lus10015502.g, Lus10002978.g, Lus10040239.g, Lus10043269.g,
Lus10018759.g, Lus10036331.g, Lus10041101.g, Lus10023368.g, Lus10002349.g, Lus10023366.g, Lus10012757.g, Lus10027669.g, Lus10034131.g, Lus10013653.g, Lus10038169.g, Lus10032191.g, Lus10019034.g, Lus10029264.g, Lus10021769.g, Lus10013835.g, Lus10008779.g, Lus10027209.g, Lus10014239.g, Lus10017559.g, Lus10034137.g, Lus10038731.g, Lus10029372.g, Lus10015575.g, Lus10015493.g,
Lus10030917.g, Lus10014204.g, Lus10017355.g, Lus10015463.g, Lus10034334.g, Lus10006791.g, Lus10033268.g, Lus10042253.g, Lus10005668.g, Lus10016608.g, Lus10028255.g, Lus10033913.g, Lus10035224.g, Lus10016431.g, Lus10024388.g, Lus10036682.g, Lus10011836.g, Lus10007963.g, Lus10010788.g, Lus10022301.g, Lus10034655.g, Lus10032560.g, Lus10008189.g, Lus10020084.g, Lus10020418.g,
Lus10037838.g, Lus10027527.g, Lus10033387.g, Lus10022560.g, Lus10003675.g, Lus10015909.g, Lus10025681.g, Lus10003536.g, Lus10004228.g, Lus10027133.g, Lus10019646.g, Lus10002530.g, Lus10037498.g, Lus10039985.g, Lus10002876.g, Lus10004991.g, Lus10009683.g, Lus10036877.g, Lus10001294.g, Lus10032796.g, Lus10029011.g, Lus10041049.g, Lus10036722.g, Lus10041593.g, Lus10015571.g,
Lus10010189.g, Lus10003524.g, Lus10021451.g, Lus10005980.g, Lus10020783.g, Lus10017938.g, Lus10002421.g, Lus10031013.g, Lus10000563.g, Lus10020068.g, Lus10000583.g, Lus10007319.g, Lus10004489.g, Lus10040539.g, Lus10023642.g, Lus10017138.g, Lus10003157.g, Lus10041361.g, Lus10006314.g, Lus10027546.g, Lus10031754.g, Lus10005519.g, Lus10031537.g, Lus10007137.g, Lus10024879.g,
Lus10031272.g, Lus10012426.g, Lus10030543.g, Lus10021969.g, Lus10004419.g, Lus10023304.g, Lus10008316.g, Lus10000985.g, Lus10012104.g, Lus10015102.g, Lus10001101.g, Lus10018775.g, Lus10013744.g, Lus10004723.g, Lus10035174.g, Lus10030620.g, Lus10037708.g, Lus10015919.g, Lus10014413.g, Lus10036992.g, Lus10018170.g, Lus10013988.g, Lus10037134.g, Lus10001589.g, Lus10017193.g,
Lus10002598.g, Lus10026125.g, Lus10004972.g, Lus10023338.g, Lus10003051.g, Lus10030751.g, Lus10010824.g, Lus10041371.g, Lus10001970.g, Lus10037317.g, Lus10035353.g, Lus10027804.g, Lus10007726.g, Lus10020310.g, Lus10013834.g, Lus10020837.g, Lus10015080.g, Lus10008451.g, Lus10006844.g, Lus10007743.g, Lus10020198.g, Lus10040418.g, Lus10035183.g, Lus10000312.g, Lus10028210.g,
Lus10024338.g, Lus10010241.g, Lus10029665.g, Lus10015292.g, Lus10019321.g, Lus10024004.g, Lus10039757.g, Lus10016985.g, Lus10037175.g, Lus10008380.g, Lus10028957.g, Lus10023955.g, Lus10008407.g, Lus10002385.g, Lus10042399.g, Lus10024668.g, Lus10021267.g, Lus10028038.g, Lus10042854.g, Lus10001656.g, Lus10022814.g, Lus10029591.g, Lus10021447.g, Lus10018730.g, Lus10038550.g,
Lus10025688.g, Lus10011582.g, Lus10018242.g, Lus10034543.g, Lus10022609.g, Lus10040484.g, Lus10030674.g, Lus10004974.g, Lus10009475.g, Lus10010667.g, Lus10035387.g, Lus10033432.g, Lus10034642.g, Lus10028459.g, Lus10013917.g, Lus10027972.g, Lus10002210.g, Lus10017874.g, Lus10013324.g, Lus10035343.g, Lus10007529.g, Lus10027095.g, Lus10022677.g, Lus10010145.g, Lus10013486.g,
Lus10022086.g, Lus10029273.g, Lus10005456.g, Lus10004065.g, Lus10018870.g, Lus10040007.g, Lus10034555.g, Lus10015505.g, Lus10037710.g, Lus10015570.g, Lus10023937.g, Lus10023254.g, Lus10037901.g, Lus10034973.g, Lus10001368.g, Lus10008905.g, Lus10017565.g, Lus10017311.g, Lus10042565.g, Lus10038940.g, Lus10030232.g, Lus10038781.g, Lus10020172.g, Lus10039621.g, Lus10006233.g,
Lus10026672.g, Lus10035513.g, Lus10024396.g, Lus10031049.g, Lus10019263.g, Lus10038370.g, Lus10036289.g, Lus10014002.g, Lus10009598.g, Lus10005158.g, Lus10008325.g, Lus10002853.g, Lus10027152.g, Lus10015404.g, Lus10012109.g, Lus10000730.g, Lus10039363.g, Lus10032056.g, Lus10043157.g, Lus10013251.g, Lus10033129.g, Lus10001503.g, Lus10001609.g, Lus10014674.g, Lus10037544.g,
Lus10006304.g, Lus10011361.g, Lus10031869.g, Lus10025203.g, Lus10001837.g, Lus10007654.g, Lus10033296.g, Lus10036723.g, Lus10038498.g, Lus10011069.g, Lus10012071.g, Lus10022375.g, Lus10027323.g, Lus10013274.g, Lus10013329.g, Lus10008893.g, Lus10023902.g, Lus10041992.g, Lus10015728.g, Lus10041071.g, Lus10040132.g, Lus10023222.g, Lus10026388.g, Lus10019800.g, Lus10043336.g,
Lus10007021.g, Lus10032925.g, Lus10026696.g, Lus10036051.g, Lus10031492.g, Lus10031828.g, Lus10003378.g, Lus10015425.g, Lus10041617.g, Lus10028352.g, Lus10015667.g, Lus10037580.g, Lus10038133.g, Lus10004590.g, Lus10034045.g, Lus10032594.g, Lus10013211.g, Lus10034401.g, Lus10040258.g, Lus10036339.g, Lus10009955.g, Lus10018702.g, Lus10026567.g, Lus10008562.g, Lus10020347.g,
Lus10031561.g, Lus10023719.g, Lus10027879.g, Lus10014041.g, Lus10009952.g, Lus10025899.g, Lus10001441.g, Lus10042457.g, Lus10039599.g, Lus10004543.g, Lus10012753.g, Lus10005628.g, Lus10037042.g, Lus10011353.g, Lus10025877.g, Lus10006602.g, Lus10039153.g, Lus10021839.g, Lus10023315.g, Lus10009474.g, Lus10004421.g, Lus10026609.g, Lus10035451.g, Lus10000347.g, Lus10020012.g,
Lus10042613.g, Lus10010409.g, Lus10041756.g, Lus10011691.g, Lus10012097.g, Lus10030915.g, Lus10023060.g, Lus10030935.g, Lus10014014.g, Lus10034599.g, Lus10025667.g, Lus10012909.g, Lus10024144.g, Lus10029420.g, Lus10039770.g, Lus10021801.g, Lus10004705.g, Lus10008177.g, Lus10024971.g, Lus10022461.g, Lus10017223.g, Lus10036657.g, Lus10024603.g, Lus10011062.g, Lus10025350.g,
Lus10034112.g, Lus10023016.g, Lus10030247.g, Lus10035829.g, Lus10018987.g, Lus10000655.g, Lus10036320.g, Lus10029200.g, Lus10000560.g, Lus10040910.g, Lus10022676.g, Lus10016291.g, Lus10026127.g, Lus10021081.g, Lus10036605.g, Lus10006467.g, Lus10028826.g, Lus10025992.g, Lus10017493.g, Lus10036694.g, Lus10028597.g, Lus10022431.g, Lus10029224.g, Lus10006881.g, Lus10028207.g,
Lus10004502.g, Lus10036442.g, Lus10012222.g, Lus10023949.g, Lus10027379.g, Lus10016736.g, Lus10011178.g, Lus10004496.g, Lus10027979.g, Lus10011138.g, Lus10015529.g, Lus10041802.g, Lus10016246.g, Lus10027724.g, Lus10014091.g, Lus10040123.g, Lus10018288.g, Lus10023705.g, Lus10034240.g, Lus10003477.g, Lus10035699.g, Lus10038882.g, Lus10018830.g, Lus10036594.g, Lus10029990.g,
Lus10011501.g, Lus10016536.g, Lus10036649.g, Lus10014215.g, Lus10041308.g, Lus10041754.g, Lus10004763.g, Lus10038885.g, Lus10003886.g, Lus10003373.g, Lus10037115.g, Lus10039062.g, Lus10041855.g, Lus10038205.g, Lus10004760.g, Lus10040472.g, Lus10018726.g, Lus10031826.g, Lus10008339.g, Lus10016555.g, Lus10015821.g, Lus10018801.g, Lus10023412.g, Lus10018754.g, Lus10036132.g,
Lus10018633.g, Lus10025502.g, Lus10017615.g, Lus10037164.g, Lus10037297.g, Lus10026774.g, Lus10024180.g, Lus10019194.g, Lus10034991.g, Lus10001373.g, Lus10002710.g, Lus10041886.g, Lus10041216.g, Lus10038930.g, Lus10030404.g, Lus10032608.g, Lus10023268.g, Lus10024738.g, Lus10040801.g, Lus10026853.g, Lus10031191.g, Lus10027282.g, Lus10023413.g, Lus10040663.g, Lus10029368.g,
Lus10011406.g, Lus10008628.g, Lus10010594.g, Lus10000959.g, Lus10003914.g, Lus10012972.g, Lus10027226.g, Lus10029513.g, Lus10003032.g, Lus10014665.g, Lus10014163.g, Lus10036459.g, Lus10002800.g, Lus10007064.g, Lus10025271.g, Lus10041467.g, Lus10034295.g, Lus10031574.g, Lus10012427.g, Lus10034756.g, Lus10003513.g, Lus10010235.g, Lus10024840.g, Lus10042431.g, Lus10035472.g,
Lus10006349.g, Lus10003406.g, Lus10011300.g, Lus10008774.g, Lus10014993.g, Lus10042110.g, Lus10008261.g, Lus10039161.g, Lus10019249.g, Lus10041137.g, Lus10035930.g, Lus10006069.g, Lus10003266.g, Lus10008782.g, Lus10003093.g, Lus10002672.g, Lus10022716.g, Lus10030810.g, Lus10012990.g, Lus10025704.g, Lus10006521.g, Lus10030874.g, Lus10013287.g, Lus10016447.g, Lus10040006.g,
Lus10038286.g, Lus10033390.g, Lus10019030.g, Lus10009386.g, Lus10016141.g, Lus10043484.g, Lus10017317.g, Lus10013378.g, Lus10011208.g, Lus10017015.g, Lus10031372.g, Lus10038963.g, Lus10019121.g, Lus10019506.g, Lus10036766.g, Lus10021997.g, Lus10030495.g, Lus10021783.g, Lus10038494.g, Lus10029270.g, Lus10043447.g, Lus10040658.g, Lus10030243.g, Lus10010128.g, Lus10025232.g,
Lus10018335.g, Lus10020411.g, Lus10025209.g, Lus10024632.g, Lus10036432.g, Lus10009951.g, Lus10014392.g, Lus10003573.g, Lus10018893.g, Lus10027840.g, Lus10027734.g, Lus10013538.g, Lus10026980.g, Lus10011430.g, Lus10017702.g, Lus10018770.g, Lus10019945.g, Lus10002997.g, Lus10019451.g, Lus10029432.g, Lus10023103.g, Lus10043222.g, Lus10001008.g, Lus10014989.g, Lus10022681.g,
Lus10041384.g, Lus10040343.g, Lus10008417.g, Lus10026103.g, Lus10015532.g, Lus10013460.g, Lus10041157.g, Lus10020368.g, Lus10009845.g, Lus10006967.g, Lus10037450.g, Lus10025712.g, Lus10013757.g, Lus10007164.g, Lus10028955.g, Lus10035067.g, Lus10003959.g, Lus10001624.g, Lus10035337.g, Lus10036539.g, Lus10014764.g, Lus10010361.g, Lus10001762.g, Lus10034091.g, Lus10035521.g,
Lus10020898.g, Lus10036032.g, Lus10011101.g, Lus10005365.g, Lus10040512.g, Lus10033647.g, Lus10026622.g, Lus10030162.g, Lus10028685.g, Lus10026397.g, Lus10013068.g, Lus10030306.g, Lus10005419.g, Lus10040030.g, Lus10025466.g, Lus10015490.g, Lus10040780.g, Lus10014373.g, Lus10039875.g, Lus10003898.g, Lus10041836.g, Lus10021402.g, Lus10040684.g, Lus10011551.g, Lus10002985.g,
Lus10043033.g, Lus10010171.g, Lus10043342.g, Lus10028791.g, Lus10019252.g, Lus10009004.g, Lus10012007.g, Lus10008610.g, Lus10023889.g, Lus10023096.g, Lus10030804.g, Lus10005769.g, Lus10007085.g, Lus10027113.g, Lus10027803.g, Lus10036948.g, Lus10015800.g, Lus10025793.g, Lus10017001.g, Lus10018415.g, Lus10033984.g, Lus10019699.g, Lus10040361.g, Lus10023950.g, Lus10009878.g,
Lus10042387.g, Lus10027403.g, Lus10013519.g
